# gene11442-v1.0-hybrid targets (part 1 of 2)

Organism: Fragaria vesca
Source: PlantRegMap
Method: promoter scan with the factor's binding motif, no further support

Genes with the motif in their promoter (1815):
gene01786-v1.0-hybrid, gene03514-v1.0-hybrid, gene31771-v1.0-hybrid, gene19885-v1.0-hybrid, gene15322-v1.0-hybrid, gene10414-v1.0-hybrid, gene14029-v1.0-hybrid, gene20413-v1.0-hybrid, gene29803-v1.0-hybrid, gene11512-v1.0-hybrid, gene13002-v1.0-hybrid, gene03198-v1.0-hybrid, gene14259-v1.0-hybrid, gene17298-v1.0-hybrid, gene04464-v1.0-hybrid, gene07929-v1.0-hybrid, gene05224-v1.0-hybrid, gene14665-v1.0-hybrid, gene08375-v1.0-hybrid, gene28069-v1.0-hybrid, gene12488-v1.0-hybrid, gene27818-v1.0-hybrid, gene02662-v1.0-hybrid, gene32491-v1.0-hybrid, gene00100-v1.0-hybrid,
gene18302-v1.0-hybrid, gene28150-v1.0-hybrid, gene29234-v1.0-hybrid, gene05664-v1.0-hybrid, gene11495-v1.0-hybrid, gene28695-v1.0-hybrid, gene10522-v1.0-hybrid, gene17527-v1.0-hybrid, gene07441-v1.0-hybrid, gene33967-v1.0-hybrid, gene14401-v1.0-hybrid, gene04485-v1.0-hybrid, gene15739-v1.0-hybrid, gene09847-v1.0-hybrid, gene28109-v1.0-hybrid, gene11399-v1.0-hybrid, gene12043-v1.0-hybrid, gene11631-v1.0-hybrid, gene27617-v1.0-hybrid, gene10745-v1.0-hybrid, gene14784-v1.0-hybrid, gene16018-v1.0-hybrid, gene24707-v1.0-hybrid, gene12803-v1.0-hybrid, gene11660-v1.0-hybrid,
gene13559-v1.0-hybrid, gene01936-v1.0-hybrid, gene29519-v1.0-hybrid, gene01326-v1.0-hybrid, gene09353-v1.0-hybrid, gene15134-v1.0-hybrid, gene10690-v1.0-hybrid, gene21504-v1.0-hybrid, gene11278-v1.0-hybrid, gene05838-v1.0-hybrid, gene08971-v1.0-hybrid, gene08769-v1.0-hybrid, gene33971-v1.0-hybrid, gene11900-v1.0-hybrid, gene07626-v1.0-hybrid, gene25747-v1.0-hybrid, gene17843-v1.0-hybrid, gene32081-v1.0-hybrid, gene14491-v1.0-hybrid, gene35097-v1.0-hybrid, gene28750-v1.0-hybrid, gene15771-v1.0-hybrid, gene22408-v1.0-hybrid, gene00481-v1.0-hybrid, gene20679-v1.0-hybrid,
gene29409-v1.0-hybrid, gene12005-v1.0-hybrid, gene12351-v1.0-hybrid, gene11216-v1.0-hybrid, gene00993-v1.0-hybrid, gene12507-v1.0-hybrid, gene25925-v1.0-hybrid, gene28340-v1.0-hybrid, gene06744-v1.0-hybrid, gene34793-v1.0-hybrid, gene30483-v1.0-hybrid, gene28997-v1.0-hybrid, gene03667-v1.0-hybrid, gene15844-v1.0-hybrid, gene22458-v1.0-hybrid, gene06553-v1.0-hybrid, gene02001-v1.0-hybrid, gene15203-v1.0-hybrid, gene15559-v1.0-hybrid, gene03145-v1.0-hybrid, gene20238-v1.0-hybrid, gene22851-v1.0-hybrid, gene01261-v1.0-hybrid, gene01451-v1.0-hybrid, gene23927-v1.0-hybrid,
gene11383-v1.0-hybrid, gene17725-v1.0-hybrid, gene10033-v1.0-hybrid, gene27173-v1.0-hybrid, gene22450-v1.0-hybrid, gene13661-v1.0-hybrid, gene26752-v1.0-hybrid, gene28899-v1.0-hybrid, gene12072-v1.0-hybrid, gene06168-v1.0-hybrid, gene18779-v1.0-hybrid, gene28372-v1.0-hybrid, gene24546-v1.0-hybrid, gene19977-v1.0-hybrid, gene27972-v1.0-hybrid, gene14728-v1.0-hybrid, gene13834-v1.0-hybrid, gene14822-v1.0-hybrid, gene05753-v1.0-hybrid, gene29177-v1.0-hybrid, gene16759-v1.0-hybrid, gene32166-v1.0-hybrid, gene20317-v1.0-hybrid, gene08204-v1.0-hybrid, gene16413-v1.0-hybrid,
gene30695-v1.0-hybrid, gene16500-v1.0-hybrid, gene06768-v1.0-hybrid, gene32678-v1.0-hybrid, gene28114-v1.0-hybrid, gene28857-v1.0-hybrid, gene08656-v1.0-hybrid, gene05457-v1.0-hybrid, gene10537-v1.0-hybrid, gene09161-v1.0-hybrid, gene28572-v1.0-hybrid, gene03326-v1.0-hybrid, gene34079-v1.0-hybrid, gene20325-v1.0-hybrid, gene08629-v1.0-hybrid, gene12670-v1.0-hybrid, gene16007-v1.0-hybrid, gene17060-v1.0-hybrid, gene29143-v1.0-hybrid, gene30193-v1.0-hybrid, gene14038-v1.0-hybrid, gene15751-v1.0-hybrid, gene29737-v1.0-hybrid, gene11886-v1.0-hybrid, gene30494-v1.0-hybrid,
gene22024-v1.0-hybrid, gene09512-v1.0-hybrid, gene15080-v1.0-hybrid, gene21526-v1.0-hybrid, gene15305-v1.0-hybrid, gene03312-v1.0-hybrid, gene35042-v1.0-hybrid, gene30389-v1.0-hybrid, gene02254-v1.0-hybrid, gene09496-v1.0-hybrid, gene09145-v1.0-hybrid, gene10474-v1.0-hybrid, gene27959-v1.0-hybrid, gene28197-v1.0-hybrid, gene29315-v1.0-hybrid, gene25612-v1.0-hybrid, gene28652-v1.0-hybrid, gene14838-v1.0-hybrid, gene01488-v1.0-hybrid, gene12540-v1.0-hybrid, gene27963-v1.0-hybrid, gene27381-v1.0-hybrid, gene24605-v1.0-hybrid, gene31730-v1.0-hybrid, gene31429-v1.0-hybrid,
gene12265-v1.0-hybrid, gene16631-v1.0-hybrid, gene07363-v1.0-hybrid, gene04868-v1.0-hybrid, gene34604-v1.0-hybrid, gene24858-v1.0-hybrid, gene17713-v1.0-hybrid, gene23022-v1.0-hybrid, gene21332-v1.0-hybrid, gene19571-v1.0-hybrid, gene26159-v1.0-hybrid, gene08581-v1.0-hybrid, gene34169-v1.0-hybrid, gene27020-v1.0-hybrid, gene26829-v1.0-hybrid, gene23820-v1.0-hybrid, gene35223-v1.0-hybrid, gene28419-v1.0-hybrid, gene15539-v1.0-hybrid, gene32642-v1.0-hybrid, gene32325-v1.0-hybrid, gene06080-v1.0-hybrid, gene31574-v1.0-hybrid, gene03300-v1.0-hybrid, gene18828-v1.0-hybrid,
gene10594-v1.0-hybrid, gene25748-v1.0-hybrid, gene13153-v1.0-hybrid, gene16996-v1.0-hybrid, gene27642-v1.0-hybrid, gene31925-v1.0-hybrid, gene35186-v1.0-hybrid, gene25585-v1.0-hybrid, gene08098-v1.0-hybrid, gene17938-v1.0-hybrid, gene22449-v1.0-hybrid, gene16314-v1.0-hybrid, gene13504-v1.0-hybrid, gene15977-v1.0-hybrid, gene00147-v1.0-hybrid, gene06078-v1.0-hybrid, gene12143-v1.0-hybrid, gene20609-v1.0-hybrid, gene00317-v1.0-hybrid, gene26700-v1.0-hybrid, gene30789-v1.0-hybrid, gene32253-v1.0-hybrid, gene28534-v1.0-hybrid, gene20941-v1.0-hybrid, gene08819-v1.0-hybrid,
gene21161-v1.0-hybrid, gene06410-v1.0-hybrid, gene32540-v1.0-hybrid, gene09762-v1.0-hybrid, gene25055-v1.0-hybrid, gene01438-v1.0-hybrid, gene20550-v1.0-hybrid, gene23379-v1.0-hybrid, gene04946-v1.0-hybrid, gene31249-v1.0-hybrid, gene01389-v1.0-hybrid, gene01467-v1.0-hybrid, gene17389-v1.0-hybrid, gene14039-v1.0-hybrid, gene23297-v1.0-hybrid, gene19458-v1.0-hybrid, gene05754-v1.0-hybrid, gene30082-v1.0-hybrid, gene29921-v1.0-hybrid, gene33914-v1.0-hybrid, gene12139-v1.0-hybrid, gene17652-v1.0-hybrid, gene06656-v1.0-hybrid, gene13853-v1.0-hybrid, gene29794-v1.0-hybrid,
gene21506-v1.0-hybrid, gene13101-v1.0-hybrid, gene31927-v1.0-hybrid, gene03415-v1.0-hybrid, gene21656-v1.0-hybrid, gene03450-v1.0-hybrid, gene02129-v1.0-hybrid, gene12371-v1.0-hybrid, gene10949-v1.0-hybrid, gene18520-v1.0-hybrid, gene24928-v1.0-hybrid, gene14792-v1.0-hybrid, gene30703-v1.0-hybrid, gene23708-v1.0-hybrid, gene18393-v1.0-hybrid, gene17625-v1.0-hybrid, gene25571-v1.0-hybrid, gene27376-v1.0-hybrid, gene34239-v1.0-hybrid, gene25831-v1.0-hybrid, gene16132-v1.0-hybrid, gene24180-v1.0-hybrid, gene15300-v1.0-hybrid, gene31071-v1.0-hybrid, gene22575-v1.0-hybrid,
gene27090-v1.0-hybrid, gene34315-v1.0-hybrid, gene12904-v1.0-hybrid, gene23604-v1.0-hybrid, gene13130-v1.0-hybrid, gene02524-v1.0-hybrid, gene24046-v1.0-hybrid, gene12764-v1.0-hybrid, gene33919-v1.0-hybrid, gene26545-v1.0-hybrid, gene31088-v1.0-hybrid, gene05994-v1.0-hybrid, gene03373-v1.0-hybrid, gene19310-v1.0-hybrid, gene30185-v1.0-hybrid, gene31009-v1.0-hybrid, gene34434-v1.0-hybrid, gene05648-v1.0-hybrid, gene33921-v1.0-hybrid, gene07591-v1.0-hybrid, gene13004-v1.0-hybrid, gene01470-v1.0-hybrid, gene04551-v1.0-hybrid, gene22461-v1.0-hybrid, gene35034-v1.0-hybrid,
gene12392-v1.0-hybrid, gene32139-v1.0-hybrid, gene25982-v1.0-hybrid, gene08923-v1.0-hybrid, gene14895-v1.0-hybrid, gene11628-v1.0-hybrid, gene18610-v1.0-hybrid, gene02305-v1.0-hybrid, gene10782-v1.0-hybrid, gene15225-v1.0-hybrid, gene30622-v1.0-hybrid, gene14644-v1.0-hybrid, gene34590-v1.0-hybrid, gene26904-v1.0-hybrid, gene01351-v1.0-hybrid, gene08379-v1.0-hybrid, gene28525-v1.0-hybrid, gene23515-v1.0-hybrid, gene10090-v1.0-hybrid, gene09448-v1.0-hybrid, gene11108-v1.0-hybrid, gene09122-v1.0-hybrid, gene08649-v1.0-hybrid, gene22635-v1.0-hybrid, gene34595-v1.0-hybrid,
gene26846-v1.0-hybrid, gene16623-v1.0-hybrid, gene26456-v1.0-hybrid, gene13315-v1.0-hybrid, gene30250-v1.0-hybrid, gene22679-v1.0-hybrid, gene08156-v1.0-hybrid, gene23904-v1.0-hybrid, gene35185-v1.0-hybrid, gene07596-v1.0-hybrid, gene21837-v1.0-hybrid, gene24637-v1.0-hybrid, gene21682-v1.0-hybrid, gene03704-v1.0-hybrid, gene18252-v1.0-hybrid, gene24161-v1.0-hybrid, gene03117-v1.0-hybrid, gene27726-v1.0-hybrid, gene20799-v1.0-hybrid, gene23307-v1.0-hybrid, gene29536-v1.0-hybrid, gene07895-v1.0-hybrid, gene03572-v1.0-hybrid, gene22784-v1.0-hybrid, gene34107-v1.0-hybrid,
gene09210-v1.0-hybrid, gene12980-v1.0-hybrid, gene25533-v1.0-hybrid, gene04815-v1.0-hybrid, gene30889-v1.0-hybrid, gene32560-v1.0-hybrid, gene01278-v1.0-hybrid, gene10679-v1.0-hybrid, gene12864-v1.0-hybrid, gene05070-v1.0-hybrid, gene01930-v1.0-hybrid, gene20457-v1.0-hybrid, gene09201-v1.0-hybrid, gene09433-v1.0-hybrid, gene17832-v1.0-hybrid, gene00653-v1.0-hybrid, gene28533-v1.0-hybrid, gene24580-v1.0-hybrid, gene22317-v1.0-hybrid, gene29532-v1.0-hybrid, gene17541-v1.0-hybrid, gene26125-v1.0-hybrid, gene05075-v1.0-hybrid, gene02234-v1.0-hybrid, gene34380-v1.0-hybrid,
gene29321-v1.0-hybrid, gene10806-v1.0-hybrid, gene29831-v1.0-hybrid, gene32473-v1.0-hybrid, gene05270-v1.0-hybrid, gene03237-v1.0-hybrid, gene10077-v1.0-hybrid, gene22343-v1.0-hybrid, gene33878-v1.0-hybrid, gene30117-v1.0-hybrid, gene23451-v1.0-hybrid, gene34362-v1.0-hybrid, gene01803-v1.0-hybrid, gene03399-v1.0-hybrid, gene10920-v1.0-hybrid, gene03181-v1.0-hybrid, gene34110-v1.0-hybrid, gene21349-v1.0-hybrid, gene27794-v1.0-hybrid, gene22339-v1.0-hybrid, gene11843-v1.0-hybrid, gene17474-v1.0-hybrid, gene12016-v1.0-hybrid, gene32641-v1.0-hybrid, gene10774-v1.0-hybrid,
gene18281-v1.0-hybrid, gene09036-v1.0-hybrid, gene27031-v1.0-hybrid, gene05198-v1.0-hybrid, gene14537-v1.0-hybrid, gene34217-v1.0-hybrid, gene25627-v1.0-hybrid, gene12627-v1.0-hybrid, gene05287-v1.0-hybrid, gene13495-v1.0-hybrid, gene13801-v1.0-hybrid, gene30033-v1.0-hybrid, gene14721-v1.0-hybrid, gene30264-v1.0-hybrid, gene16988-v1.0-hybrid, gene19329-v1.0-hybrid, gene15098-v1.0-hybrid, gene13411-v1.0-hybrid, gene09573-v1.0-hybrid, gene30085-v1.0-hybrid, gene18031-v1.0-hybrid, gene20141-v1.0-hybrid, gene17388-v1.0-hybrid, gene13588-v1.0-hybrid, gene29092-v1.0-hybrid,
gene16478-v1.0-hybrid, gene34606-v1.0-hybrid, gene31061-v1.0-hybrid, gene34697-v1.0-hybrid, gene32469-v1.0-hybrid, gene15109-v1.0-hybrid, gene21138-v1.0-hybrid, gene12936-v1.0-hybrid, gene06792-v1.0-hybrid, gene13291-v1.0-hybrid, gene06578-v1.0-hybrid, gene01512-v1.0-hybrid, gene32471-v1.0-hybrid, gene18122-v1.0-hybrid, gene21594-v1.0-hybrid, gene22778-v1.0-hybrid, gene18350-v1.0-hybrid, gene34253-v1.0-hybrid, gene11324-v1.0-hybrid, gene11039-v1.0-hybrid, gene10589-v1.0-hybrid, gene09742-v1.0-hybrid, gene16294-v1.0-hybrid, gene24764-v1.0-hybrid, gene17214-v1.0-hybrid,
gene29068-v1.0-hybrid, gene32042-v1.0-hybrid, gene10114-v1.0-hybrid, gene31928-v1.0-hybrid, gene04900-v1.0-hybrid, gene14555-v1.0-hybrid, gene15993-v1.0-hybrid, gene19895-v1.0-hybrid, gene31846-v1.0-hybrid, gene32701-v1.0-hybrid, gene26082-v1.0-hybrid, gene09625-v1.0-hybrid, gene18072-v1.0-hybrid, gene01277-v1.0-hybrid, gene34690-v1.0-hybrid, gene15940-v1.0-hybrid, gene34861-v1.0-hybrid, gene15321-v1.0-hybrid, gene35100-v1.0-hybrid, gene31992-v1.0-hybrid, gene22390-v1.0-hybrid, gene24703-v1.0-hybrid, gene06457-v1.0-hybrid, gene07767-v1.0-hybrid, gene30429-v1.0-hybrid,
gene15009-v1.0-hybrid, gene13257-v1.0-hybrid, gene12649-v1.0-hybrid, gene16982-v1.0-hybrid, gene09237-v1.0-hybrid, gene22777-v1.0-hybrid, gene32080-v1.0-hybrid, gene20033-v1.0-hybrid, gene18790-v1.0-hybrid, gene24557-v1.0-hybrid, gene31535-v1.0-hybrid, gene28929-v1.0-hybrid, gene08439-v1.0-hybrid, gene08295-v1.0-hybrid, gene19457-v1.0-hybrid, gene29007-v1.0-hybrid, gene28751-v1.0-hybrid, gene19164-v1.0-hybrid, gene11325-v1.0-hybrid, gene02525-v1.0-hybrid, gene27580-v1.0-hybrid, gene18780-v1.0-hybrid, gene17278-v1.0-hybrid, gene10538-v1.0-hybrid, gene20168-v1.0-hybrid,
gene13622-v1.0-hybrid, gene16621-v1.0-hybrid, gene19155-v1.0-hybrid, gene13846-v1.0-hybrid, gene02558-v1.0-hybrid, gene00792-v1.0-hybrid, gene07734-v1.0-hybrid, gene24000-v1.0-hybrid, gene15933-v1.0-hybrid, gene22480-v1.0-hybrid, gene13988-v1.0-hybrid, gene21657-v1.0-hybrid, gene21942-v1.0-hybrid, gene20328-v1.0-hybrid, gene34325-v1.0-hybrid, gene25543-v1.0-hybrid, gene27838-v1.0-hybrid, gene10970-v1.0-hybrid, gene34647-v1.0-hybrid, gene21616-v1.0-hybrid, gene00772-v1.0-hybrid, gene28958-v1.0-hybrid, gene21168-v1.0-hybrid, gene25341-v1.0-hybrid, gene23007-v1.0-hybrid,
gene14937-v1.0-hybrid, gene28830-v1.0-hybrid, gene34053-v1.0-hybrid, gene14673-v1.0-hybrid, gene12669-v1.0-hybrid, gene30327-v1.0-hybrid, gene15048-v1.0-hybrid, gene02454-v1.0-hybrid, gene02497-v1.0-hybrid, gene04983-v1.0-hybrid, gene22934-v1.0-hybrid, gene26175-v1.0-hybrid, gene32300-v1.0-hybrid, gene30353-v1.0-hybrid, gene35164-v1.0-hybrid, gene02022-v1.0-hybrid, gene22264-v1.0-hybrid, gene25550-v1.0-hybrid, gene08817-v1.0-hybrid, gene11215-v1.0-hybrid, gene33881-v1.0-hybrid, gene06873-v1.0-hybrid, gene19591-v1.0-hybrid, gene34555-v1.0-hybrid, gene25558-v1.0-hybrid,
gene20738-v1.0-hybrid, gene11830-v1.0-hybrid, gene04391-v1.0-hybrid, gene09597-v1.0-hybrid, gene10251-v1.0-hybrid, gene20458-v1.0-hybrid, gene25192-v1.0-hybrid, gene03139-v1.0-hybrid, gene30506-v1.0-hybrid, gene25007-v1.0-hybrid, gene17716-v1.0-hybrid, gene34533-v1.0-hybrid, gene30837-v1.0-hybrid, gene15085-v1.0-hybrid, gene28433-v1.0-hybrid, gene12525-v1.0-hybrid, gene16510-v1.0-hybrid, gene13482-v1.0-hybrid, gene12801-v1.0-hybrid, gene02158-v1.0-hybrid, gene02327-v1.0-hybrid, gene20119-v1.0-hybrid, gene31051-v1.0-hybrid, gene34100-v1.0-hybrid, gene26621-v1.0-hybrid,
gene24584-v1.0-hybrid, gene15396-v1.0-hybrid, gene20603-v1.0-hybrid, gene11308-v1.0-hybrid, gene28131-v1.0-hybrid, gene28746-v1.0-hybrid, gene30480-v1.0-hybrid, gene06633-v1.0-hybrid, gene27962-v1.0-hybrid, gene05743-v1.0-hybrid, gene25619-v1.0-hybrid, gene24792-v1.0-hybrid, gene14040-v1.0-hybrid, gene28654-v1.0-hybrid, gene23117-v1.0-hybrid, gene17431-v1.0-hybrid, gene24530-v1.0-hybrid, gene32107-v1.0-hybrid, gene20067-v1.0-hybrid, gene03169-v1.0-hybrid, gene32352-v1.0-hybrid, gene21459-v1.0-hybrid, gene24495-v1.0-hybrid, gene08022-v1.0-hybrid, gene09882-v1.0-hybrid,
gene18365-v1.0-hybrid, gene18325-v1.0-hybrid, gene34684-v1.0-hybrid, gene09492-v1.0-hybrid, gene13575-v1.0-hybrid, gene19933-v1.0-hybrid, gene24253-v1.0-hybrid, gene02172-v1.0-hybrid, gene07931-v1.0-hybrid, gene01135-v1.0-hybrid, gene07770-v1.0-hybrid, gene28047-v1.0-hybrid, gene21335-v1.0-hybrid, gene05025-v1.0-hybrid, gene29462-v1.0-hybrid, gene29664-v1.0-hybrid, gene22600-v1.0-hybrid, gene17453-v1.0-hybrid, gene27000-v1.0-hybrid, gene01052-v1.0-hybrid, gene02561-v1.0-hybrid, gene09156-v1.0-hybrid, gene34809-v1.0-hybrid, gene06178-v1.0-hybrid, gene08621-v1.0-hybrid,
gene16498-v1.0-hybrid, gene14884-v1.0-hybrid, gene31404-v1.0-hybrid, gene20421-v1.0-hybrid, gene26843-v1.0-hybrid, gene28982-v1.0-hybrid, gene10062-v1.0-hybrid, gene21104-v1.0-hybrid, gene22398-v1.0-hybrid, gene03788-v1.0-hybrid, gene02263-v1.0-hybrid, gene06363-v1.0-hybrid, gene20572-v1.0-hybrid, gene23350-v1.0-hybrid, gene08217-v1.0-hybrid, gene09734-v1.0-hybrid, gene18265-v1.0-hybrid, gene31340-v1.0-hybrid, gene03715-v1.0-hybrid, gene02513-v1.0-hybrid, gene18293-v1.0-hybrid, gene01073-v1.0-hybrid, gene14490-v1.0-hybrid, gene07928-v1.0-hybrid, gene20240-v1.0-hybrid,
gene23072-v1.0-hybrid, gene31806-v1.0-hybrid, gene32500-v1.0-hybrid, gene03578-v1.0-hybrid, gene28282-v1.0-hybrid, gene24975-v1.0-hybrid, gene01055-v1.0-hybrid, gene32474-v1.0-hybrid, gene27044-v1.0-hybrid, gene28661-v1.0-hybrid, gene35000-v1.0-hybrid, gene30221-v1.0-hybrid, gene04791-v1.0-hybrid, gene27139-v1.0-hybrid, gene06892-v1.0-hybrid, gene34264-v1.0-hybrid, gene33868-v1.0-hybrid, gene30777-v1.0-hybrid, gene02313-v1.0-hybrid, gene16955-v1.0-hybrid, gene13821-v1.0-hybrid, gene08533-v1.0-hybrid, gene12629-v1.0-hybrid, gene13704-v1.0-hybrid, gene13109-v1.0-hybrid,
gene20354-v1.0-hybrid, gene07631-v1.0-hybrid, gene20491-v1.0-hybrid, gene28023-v1.0-hybrid, gene21517-v1.0-hybrid, gene34472-v1.0-hybrid, gene17091-v1.0-hybrid, gene10752-v1.0-hybrid, gene00746-v1.0-hybrid, gene26037-v1.0-hybrid, gene09220-v1.0-hybrid, gene26450-v1.0-hybrid, gene24259-v1.0-hybrid, gene15331-v1.0-hybrid, gene12829-v1.0-hybrid, gene21491-v1.0-hybrid, gene08019-v1.0-hybrid, gene13351-v1.0-hybrid, gene25194-v1.0-hybrid, gene29981-v1.0-hybrid, gene26097-v1.0-hybrid, gene24145-v1.0-hybrid, gene27529-v1.0-hybrid, gene20692-v1.0-hybrid, gene02528-v1.0-hybrid,
gene27908-v1.0-hybrid, gene20353-v1.0-hybrid, gene12317-v1.0-hybrid, gene10563-v1.0-hybrid, gene19339-v1.0-hybrid, gene05855-v1.0-hybrid, gene07515-v1.0-hybrid, gene12044-v1.0-hybrid, gene35044-v1.0-hybrid, gene09624-v1.0-hybrid, gene15580-v1.0-hybrid, gene32455-v1.0-hybrid, gene25634-v1.0-hybrid, gene28238-v1.0-hybrid, gene00965-v1.0-hybrid, gene24337-v1.0-hybrid, gene21139-v1.0-hybrid, gene08508-v1.0-hybrid, gene15932-v1.0-hybrid, gene03915-v1.0-hybrid, gene14643-v1.0-hybrid, gene25488-v1.0-hybrid, gene32702-v1.0-hybrid, gene25270-v1.0-hybrid, gene18473-v1.0-hybrid,
gene19628-v1.0-hybrid, gene35150-v1.0-hybrid, gene29066-v1.0-hybrid, gene20610-v1.0-hybrid, gene15181-v1.0-hybrid, gene30105-v1.0-hybrid, gene09363-v1.0-hybrid, gene25043-v1.0-hybrid, gene19856-v1.0-hybrid, gene20258-v1.0-hybrid, gene32231-v1.0-hybrid, gene23140-v1.0-hybrid, gene14300-v1.0-hybrid, gene08900-v1.0-hybrid, gene07702-v1.0-hybrid, gene26058-v1.0-hybrid, gene21160-v1.0-hybrid, gene23194-v1.0-hybrid, gene03200-v1.0-hybrid, gene10580-v1.0-hybrid, gene26047-v1.0-hybrid, gene15724-v1.0-hybrid, gene09922-v1.0-hybrid, gene21331-v1.0-hybrid, gene15581-v1.0-hybrid,
gene01772-v1.0-hybrid, gene24130-v1.0-hybrid, gene00783-v1.0-hybrid, gene20813-v1.0-hybrid, gene09899-v1.0-hybrid, gene21813-v1.0-hybrid, gene21026-v1.0-hybrid, gene05857-v1.0-hybrid, gene20855-v1.0-hybrid, gene16624-v1.0-hybrid, gene22467-v1.0-hybrid, gene13420-v1.0-hybrid, gene23494-v1.0-hybrid, gene06540-v1.0-hybrid, gene00890-v1.0-hybrid, gene34419-v1.0-hybrid, gene30504-v1.0-hybrid, gene20600-v1.0-hybrid, gene23587-v1.0-hybrid, gene03180-v1.0-hybrid, gene09534-v1.0-hybrid, gene18590-v1.0-hybrid, gene29520-v1.0-hybrid, gene10664-v1.0-hybrid, gene30138-v1.0-hybrid,
gene24769-v1.0-hybrid, gene17280-v1.0-hybrid, gene05868-v1.0-hybrid, gene06729-v1.0-hybrid, gene19538-v1.0-hybrid, gene33406-v1.0-hybrid, gene22425-v1.0-hybrid, gene01974-v1.0-hybrid, gene10250-v1.0-hybrid, gene17686-v1.0-hybrid, gene25536-v1.0-hybrid, gene17678-v1.0-hybrid, gene16857-v1.0-hybrid, gene16582-v1.0-hybrid, gene31736-v1.0-hybrid, gene10582-v1.0-hybrid, gene08473-v1.0-hybrid, gene19721-v1.0-hybrid, gene15721-v1.0-hybrid, gene11913-v1.0-hybrid, gene17526-v1.0-hybrid, gene25456-v1.0-hybrid, gene12003-v1.0-hybrid, gene34345-v1.0-hybrid, gene02295-v1.0-hybrid,
gene13632-v1.0-hybrid, gene20030-v1.0-hybrid, gene14842-v1.0-hybrid, gene01194-v1.0-hybrid, gene06569-v1.0-hybrid, gene02317-v1.0-hybrid, gene11763-v1.0-hybrid, gene04250-v1.0-hybrid, gene02364-v1.0-hybrid, gene14762-v1.0-hybrid, gene31187-v1.0-hybrid, gene24574-v1.0-hybrid, gene18415-v1.0-hybrid, gene27024-v1.0-hybrid, gene31238-v1.0-hybrid, gene16431-v1.0-hybrid, gene27672-v1.0-hybrid, gene29505-v1.0-hybrid, gene01890-v1.0-hybrid, gene18863-v1.0-hybrid, gene07071-v1.0-hybrid, gene08142-v1.0-hybrid, gene21715-v1.0-hybrid, gene20849-v1.0-hybrid, gene28503-v1.0-hybrid,
gene04872-v1.0-hybrid, gene08162-v1.0-hybrid, gene25056-v1.0-hybrid, gene25502-v1.0-hybrid, gene13471-v1.0-hybrid, gene19500-v1.0-hybrid, gene00788-v1.0-hybrid, gene28782-v1.0-hybrid, gene15379-v1.0-hybrid, gene26128-v1.0-hybrid, gene26944-v1.0-hybrid, gene07345-v1.0-hybrid, gene28192-v1.0-hybrid, gene10775-v1.0-hybrid, gene20593-v1.0-hybrid, gene25311-v1.0-hybrid, gene06152-v1.0-hybrid, gene30152-v1.0-hybrid, gene34353-v1.0-hybrid, gene12427-v1.0-hybrid, gene30869-v1.0-hybrid, gene09832-v1.0-hybrid, gene02024-v1.0-hybrid, gene02530-v1.0-hybrid, gene06390-v1.0-hybrid,
gene29091-v1.0-hybrid, gene06478-v1.0-hybrid, gene23781-v1.0-hybrid, gene25686-v1.0-hybrid, gene01020-v1.0-hybrid, gene13341-v1.0-hybrid, gene22010-v1.0-hybrid, gene30693-v1.0-hybrid, gene30390-v1.0-hybrid, gene13576-v1.0-hybrid, gene24808-v1.0-hybrid, gene06511-v1.0-hybrid, gene10983-v1.0-hybrid, gene22818-v1.0-hybrid, gene31493-v1.0-hybrid, gene22521-v1.0-hybrid, gene24856-v1.0-hybrid, gene34366-v1.0-hybrid, gene31772-v1.0-hybrid, gene16414-v1.0-hybrid, gene09797-v1.0-hybrid, gene01646-v1.0-hybrid, gene12723-v1.0-hybrid, gene02307-v1.0-hybrid, gene00873-v1.0-hybrid,
gene29836-v1.0-hybrid, gene08759-v1.0-hybrid, gene30179-v1.0-hybrid, gene14522-v1.0-hybrid, gene17983-v1.0-hybrid, gene14042-v1.0-hybrid, gene21252-v1.0-hybrid, gene16509-v1.0-hybrid, gene00190-v1.0-hybrid, gene18084-v1.0-hybrid, gene00741-v1.0-hybrid, gene13366-v1.0-hybrid, gene34677-v1.0-hybrid, gene01280-v1.0-hybrid, gene16298-v1.0-hybrid, gene09487-v1.0-hybrid, gene21023-v1.0-hybrid, gene21280-v1.0-hybrid, gene08066-v1.0-hybrid, gene28735-v1.0-hybrid, gene18286-v1.0-hybrid, gene30277-v1.0-hybrid, gene24178-v1.0-hybrid, gene27544-v1.0-hybrid, gene07542-v1.0-hybrid,
gene34176-v1.0-hybrid, gene11937-v1.0-hybrid, gene27237-v1.0-hybrid, gene11132-v1.0-hybrid, gene15523-v1.0-hybrid, gene16718-v1.0-hybrid, gene27559-v1.0-hybrid, gene34622-v1.0-hybrid, gene21176-v1.0-hybrid, gene00577-v1.0-hybrid, gene31744-v1.0-hybrid, gene10731-v1.0-hybrid, gene26193-v1.0-hybrid, gene30587-v1.0-hybrid, gene15975-v1.0-hybrid, gene09134-v1.0-hybrid, gene10415-v1.0-hybrid, gene30852-v1.0-hybrid, gene28302-v1.0-hybrid, gene34111-v1.0-hybrid, gene34943-v1.0-hybrid, gene10153-v1.0-hybrid, gene15049-v1.0-hybrid, gene27537-v1.0-hybrid, gene02413-v1.0-hybrid
